AGORA2 Rubrobacter aplysinae RV113: genome-scale metabolic model of Rubrobacter aplysinae RV113 (version 2.01)
AGORA2 reconstructs the metabolism of human-associated microbes: drafts from KBase/ModelSEED refined with the DEMETER pipeline (Heinken et al. 2023, PMID 36658342).

The model has 1179 reactions, 1073 metabolites and 749 genes. Metabolites by compartment: cytosol 955, extracellular space 118.

Subsystems (reactions, genes):
- Transport, extracellular: 130, 80
- Glycerophospholipid metabolism: 128, 17
- Exchange/demand reaction: 125, 103
- Fatty acid synthesis: 123, 39
- Cell wall biosynthesis: 52, 18
- Valine, leucine, and isoleucine metabolism: 40, 36
- Nucleotide interconversion: 40, 22
- Glycolysis/gluconeogenesis: 28, 30
- Pentose phosphate pathway: 24, 17
- Vitamin B12 metabolism: 22, 12
- Citric acid cycle: 21, 16
- Folate metabolism: 21, 17
- Glycine, serine, alanine, and threonine metabolism: 19, 21
- Arginine and proline metabolism: 18, 20
- Peptide metabolism: 18, 2
- Ubiquinone and other terpenoid-quinone biosynthesis: 18, 6
- NAD metabolism: 17, 13
- Terpenoid backbone biosynthesis: 15, 7
- Reactions with no subsystem: 14, 43
- Phenylalanine metabolism: 14, 13
- Pyruvate metabolism: 13, 23
- Methionine and cysteine metabolism: 13, 15
- Glyoxylate and dicarboxylate metabolism: 13, 13
- Starch and sucrose metabolism: 12, 10
- Histidine metabolism: 12, 14
- Purine catabolism: 11, 12
- Purine synthesis: 11, 13
- Alanine and aspartate metabolism: 11, 10
- Vitamin B2 metabolism: 11, 8
- Pyrimidine catabolism: 11, 7
- Tryptophan metabolism: 10, 13
- CoA synthesis: 10, 8
- Fructose and mannose metabolism: 10, 8
- Glutamate metabolism: 9, 12
- Fatty acid oxidation: 9, 11
- Aminosugar metabolism: 9, 12
- Pyrimidine synthesis: 9, 12
- Urea cycle: 7, 8
- Butanoate metabolism: 7, 8
- Thiamine metabolism: 7, 8
- Tyrosine metabolism: 6, 7
- Vitamin B6 metabolism: 6, 5
- Lysine metabolism: 6, 6
- Propanoate metabolism: 5, 16
- Benzoate degradation: 4, 6
- Glutathione metabolism: 4, 5
- Beta-alanine metabolism: 4, 5
- Nucleotide salvage pathway: 4, 4
- Nitrogen metabolism: 4, 2
- Heme synthesis: 4, 4
- Cholesterol metabolism: 3, 2
- Naphthalene degradation: 3, 1
- Unassigned: 3, 3
- Polycyclic aromatic hydrocarbon degradation: 2, 1
- Aminobenzoate degradation: 2, 4
- Pentose and glucuronate interconversions: 2, 3
- Biotin metabolism: 2, 5
- Nucleotide sugar metabolism: 2, 2
- Galactose metabolism: 2, 4
- tRNA Charging: 2, 3
- Tetrahydrobiopterin metabolism: 2, 2
- Others: 2, 2
- Sulfur metabolism: 2, 2
- ROS detoxification: 2, 2
- Carbon fixation pathways in prokaryotes: 1, 4
- Miscellaneous: 1, 1
- Biosynthesis of siderophore group nonribosomal peptides: 1, 1
- Squalene and cholesterol synthesis: 1, 2
- Inositol phosphate metabolism: 1, 1
- Oxidative phosphorylation: 1, 2
- Porphyrin and chlorophyll metabolism: 1, 2
- Selenoamino acid metabolism: 1, 1
- Lipopolysaccharide biosynthesis: 1, 1